ecModel_batch_curated (Yeast-Species-GEMs, ec_Lachancea_fermentati_GEM): Reactions with no subsystem (part 6 of 19)
Organism: Lachancea fermentati
3516 reactions and 670 genes.

reaction | equation | compartment | EC | gene rule | PMID
r_3546_REV: myo-inositol transport, cytoplasm-ER membrane (reversible) | myo-inositol [endoplasmic reticulum membrane] → myo-inositol [cytoplasm] | several | - | - | -
r_4801: myo-Inositol:oxygen oxidoreductase | myo-inositol + oxygen → H+ + H2O + D-glucuronate | cytoplasm | 1.13.99.1 | A0A1G4MB61_LACFM | -
r_1178: iron (II) transport | iron(2+) [extracellular] → iron(2+) [cytoplasm] | several | - | Lachancea_fermentati@Seq_1701 or A0A1G4MJ55_LACFM | -
r_1193: L-cystine transport | H+ [vacuole] + L-cystine [vacuole] → H+ [cytoplasm] + L-cystine [cytoplasm] | several | - | A0A1G4M9B5_LACFM | -
r_1207: L-lactate transport | (S)-lactate [extracellular] + H+ [extracellular] → (S)-lactate [cytoplasm] + H+ [cytoplasm] | several | - | A0A1G4M8M2_LACFM or A0A1G4M767_LACFM or A0A1G4MGC8_LACFM | -
r_1237: ornithine transport | H+ [cytoplasm] + ornithine [mitochondrion] → H+ [mitochondrion] + ornithine [cytoplasm] | several | - | A0A1G4MEP0_LACFM | -
r_1238_REV: orntithine transport (reversible) | H+ [cytoplasm] + ornithine [cytoplasm] → H+ [extracellular] + ornithine [extracellular] | several | - | A0A1G4MH35_LACFM or A0A1G4M8R7_LACFM or A0A1G4MGW2_LACFM or A0A1G4MGP2_LACFM or A0A1G4MCW1_LACFM or A0A1G4MHF7_LACFM or A0A1G4M725_LACFM | -
r_1238: orntithine transport | H+ [extracellular] + ornithine [extracellular] → H+ [cytoplasm] + ornithine [cytoplasm] | several | - | A0A1G4MH35_LACFM or A0A1G4M8R7_LACFM or A0A1G4MGW2_LACFM or A0A1G4MGP2_LACFM or A0A1G4MCW1_LACFM or A0A1G4MHF7_LACFM or A0A1G4M725_LACFM | -
r_1244: phosphate transport | H+ [extracellular] + phosphate [extracellular] → H+ [cytoplasm] + phosphate [cytoplasm] | several | - | A0A1G4MHQ8_LACFM or A0A1G4MGW9_LACFM or A0A1G4M907_LACFM or A0A1G4MH48_LACFM | -
r_1245: phosphate transport | H+ [cytoplasm] + phosphate [cytoplasm] → H+ [mitochondrion] + phosphate [mitochondrion] | several | - | A0A1G4M7Y1_LACFM or A0A1G4M749_LACFM | -
r_1255: S-adenosyl-L-methionine transport | H+ [extracellular] + S-adenosyl-L-methionine [extracellular] → H+ [cytoplasm] + S-adenosyl-L-methionine [cytoplasm] | several | - | A0A1G4M8R7_LACFM or A0A1G4MGP2_LACFM or A0A1G4MCW1_LACFM or A0A1G4MHF7_LACFM or A0A1G4M725_LACFM | -
r_1257: S-methylmethionine permease | H+ [extracellular] + S-methyl-L-methionine [extracellular] → H+ [cytoplasm] + S-methyl-L-methionine [cytoplasm] | several | - | A0A1G4M8R7_LACFM or A0A1G4MGP2_LACFM or A0A1G4MCW1_LACFM or A0A1G4MHF7_LACFM or A0A1G4M725_LACFM | -
r_1258: sodium proton antiporter | H+ [extracellular] + sodium [cytoplasm] → H+ [cytoplasm] + sodium [extracellular] | several | - | A0A1G4MG96_LACFM or A0A1G4MK12_LACFM | -
r_1266: sulfate uniport | sulphate [extracellular] → sulphate [cytoplasm] | several | - | A0A1G4MK28_LACFM | -
r_1270: thiamine transport | H+ [extracellular] + thiamine [extracellular] → H+ [cytoplasm] + thiamine [cytoplasm] | several | - | A0A1G4MKT3_LACFM or A0A1G4MLG2_LACFM or A0A1G4MF18_LACFM or A0A1G4MK35_LACFM | -
r_1271: UDPgalactose transport | UDP-D-galactose [cytoplasm] → UDP-D-galactose [Golgi] | several | - | A0A1G4M969_LACFM | -
r_1272: uracil transport | H+ [extracellular] + uracil [extracellular] → H+ [cytoplasm] + uracil [cytoplasm] | several | - | A0A1G4M759_LACFM or A0A1G4MGA5_LACFM or A0A1G4MD42_LACFM | -
r_1274: uridine transport | H+ [extracellular] + uridine [extracellular] → H+ [cytoplasm] + uridine [cytoplasm] | several | - | A0A1G4M759_LACFM or A0A1G4MGA5_LACFM or A0A1G4MD42_LACFM | -
r_1275: UTP transport | FMN [mitochondrion] + H+ [cytoplasm] + UMP [mitochondrion] + UTP [cytoplasm] → FMN [cytoplasm] + H+ [mitochondrion] + UMP [cytoplasm] + UTP [mitochondrion] | several | - | A0A1G4MIA7_LACFM | -
r_1276: UTP/UMP antiport | 2 H+ [cytoplasm] + UMP [mitochondrion] + UTP [cytoplasm] → 2 H+ [mitochondrion] + UMP [cytoplasm] + UTP [mitochondrion] | several | - | A0A1G4MIA7_LACFM | -
r_1277: water diffusion | H2O [extracellular] → H2O [cytoplasm] | several | - | A0A1G4MI24_LACFM | -
r_1603: 4-amino-5-hydroxymethyl-2-methylpyrimidine synthetase | 5'-phosphoribosyl-5-aminoimidazole + 2 H+ → 4-amino-5-hydroxymethyl-2-methylpyrimidine + glycolaldehyde + phosphate | cytoplasm | - | A0A1G4M721_LACFM | -
r_1623: 5-formethyltetrahydrofolate cyclo-ligase | 5-formyltetrahydrofolic acid + ATP → 5,10-methenyl-THF + ADP + phosphate | mitochondrion | - | A0A1G4M658_LACFM | -
r_1638: acetylcarnitine transport | O-acetylcarnitine [peroxisome] → O-acetylcarnitine [cytoplasm] | several | - | - | -
r_1644: ADP transport | ADP [cytoplasm] → ADP [nucleus] | several | - | - | -
r_1645: ADP transport | ADP [cytoplasm] → ADP [endoplasmic reticulum] | several | - | - | -
r_1656: AMP transport | AMP [nucleus] → AMP [cytoplasm] | several | - | - | -
r_1660: ATP diffusion | ATP [cytoplasm] → ATP [nucleus] | several | - | - | -
r_1661: ATP transport | ATP [cytoplasm] → ATP [endoplasmic reticulum] | several | - | - | -
r_1664: bicarbonate formation | CO2 + H2O → bicarbonate + H+ | mitochondrion | - | - | -
r_1664_REV: bicarbonate formation (reversible) | bicarbonate + H+ → CO2 + H2O | mitochondrion | - | - | -
r_1665: bicarbonate formation | CO2 + H2O → bicarbonate + H+ | nucleus | - | - | -
r_1665_REV: bicarbonate formation (reversible) | bicarbonate + H+ → CO2 + H2O | nucleus | - | - | -
r_1669_REV: bicarbonate transport (reversible) | bicarbonate [nucleus] → bicarbonate [cytoplasm] | several | - | - | -
r_1669: bicarbonate transport | bicarbonate [cytoplasm] → bicarbonate [nucleus] | several | - | - | -
r_4247: ATP:L-threonyl,bicarbonate adenylyltransferase | ATP + bicarbonate + L-threonine → diphosphate + H2O + L-Threonylcarbamoyladenylate | cytoplasm | 2.7.7.87 | A0A1G4M848_LACFM | -
r_1667_REVNo1: bicarbonate formation (reversible) (No1) | bicarbonate + H+ + 1.382e-10 prot_A0A1G4MDU8 → CO2 + H2O | cytoplasm | - | A0A1G4MDU8_LACFM | -
r_1668: bicarbonate formation | CO2 + H2O → bicarbonate + H+ | extracellular | - | - | -
r_1668_REV: bicarbonate formation (reversible) | bicarbonate + H+ → CO2 + H2O | extracellular | - | - | -
r_1685: chorismate pyruvate lyase | chorismate → 4-hydroxybenzoate + pyruvate | cytoplasm | - | - | -
r_1690: CMP nucleosidase | CMP + H2O → cytosine + ribose-5-phosphate | cytoplasm | - | - | -
r_1691: CO2 transport | CO2 [cytoplasm] → CO2 [endoplasmic reticulum] | several | - | - | -
r_1694: CO2 transport | CO2 [nucleus] → CO2 [cytoplasm] | several | - | - | -
r_1695: CO2 transport | CO2 [cytoplasm] → CO2 [peroxisome] | several | - | - | -
r_1696: CO2 transport | CO2 [cytoplasm] → CO2 [mitochondrion] | several | - | - | -
r_1697: CO2 transport | CO2 [cytoplasm] → CO2 [extracellular] | several | - | - | -
r_1698: coenzyme A transport | CoA [cytoplasm] → CoA [endoplasmic reticulum] | several | - | - | -
r_1699: coenzyme A transport | CoA [cytoplasm] → CoA [nucleus] | several | - | - | -
r_1700: coenzyme A transport | CoA [peroxisome] → CoA [cytoplasm] | several | - | - | -
r_1703: cytidylate kinase (CMP) | ATP + CMP → ADP + CDP | cytoplasm | - | - | -
r_1675: CDP transport | CDP [cytoplasm] → CDP [nucleus] | several | - | - | -
r_1675_REV: CDP transport (reversible) | CDP [nucleus] → CDP [cytoplasm] | several | - | - | -
r_3539: CDP transport, cytoplasm-ER membrane | CDP [cytoplasm] → CDP [endoplasmic reticulum membrane] | several | - | - | -
r_3539_REV: CDP transport, cytoplasm-ER membrane (reversible) | CDP [endoplasmic reticulum membrane] → CDP [cytoplasm] | several | - | - | -
r_1722: ATP deamination | ATP + H+ + H2O → ammonium + ITP | cytoplasm | - | - | -
r_1724: ADP deamination | ADP + H+ + H2O → ammonium + IDP | cytoplasm | - | - | -
r_1728: deoxyadenosine transport | 2'-deoxyadenosine [extracellular] → 2'-deoxyadenosine [cytoplasm] | several | - | - | -
r_1731: deoxycytidine transport | deoxycytidine [extracellular] → deoxycytidine [cytoplasm] | several | - | - | -
r_1732: deoxyguanosine transport | 2'-deoxyguanosine [extracellular] → 2'-deoxyguanosine [cytoplasm] | several | - | - | -
r_1733: deoxyinosine transport | 2'-deoxyinosine [extracellular] → 2'-deoxyinosine [cytoplasm] | several | - | - | -
r_1735: deoxyuridine transport | 2'-deoxyuridine [extracellular] → 2'-deoxyuridine [cytoplasm] | several | - | A0A1G4M759_LACFM or A0A1G4MGA5_LACFM or A0A1G4MD42_LACFM | -
r_1734: deoxyuridine kinase (ATP:deoxyuridine) | 2'-deoxyuridine + ATP → ADP + dUMP + H+ | cytoplasm | - | - | -
r_1752: dUMP transport | dUMP [cytoplasm] → dUMP [nucleus] | several | - | - | -
r_1752_REV: dUMP transport (reversible) | dUMP [nucleus] → dUMP [cytoplasm] | several | - | - | -
r_1736: dephospho-CoA kinase | 3'-dephospho-CoA + ATP → ADP + CoA + H+ | cytoplasm | - | - | -
r_1744: dihydroneopterin triphosphate pyrophosphatase | 7,8-dihydroneopterin 3'-triphosphate + H2O → 7,8-dihydroneopterin 3'-phosphate + diphosphate + H+ | cytoplasm | - | - | -
r_0348No1: dihydroneopterin monophosphate dephosphorylase (No1) | 7,8-dihydroneopterin 3'-phosphate + H2O + 7.2527e-08 prot_A0A1G4MDD5 → 7,8-dihydroneopterin + phosphate | cytoplasm | - | A0A1G4MDD5_LACFM | -
r_1738: dhnpt transport | 7,8-dihydroneopterin [cytoplasm] → 7,8-dihydroneopterin [mitochondrion] | several | - | - | -
r_1738_REV: dhnpt transport (reversible) | 7,8-dihydroneopterin [mitochondrion] → 7,8-dihydroneopterin [cytoplasm] | several | - | - | -
r_1747: diphosphate transport | diphosphate [cytoplasm] → diphosphate [peroxisome] | several | - | - | -
r_1790: FMN adenylyltransferase | ATP + FMN + H+ → diphosphate + FAD | mitochondrion | - | A0A1G4MCQ5_LACFM | -
r_1794: formate transport | formate [mitochondrion] → formate [cytoplasm] | several | - | - | -
r_1795_REV: formate transport (reversible) | formate [cytoplasm] → formate [extracellular] | several | - | A0A1G4MJG5_LACFM or A0A1G4MDT6_LACFM | -
r_1795: formate transport | formate [extracellular] → formate [cytoplasm] | several | - | A0A1G4MJG5_LACFM or A0A1G4MDT6_LACFM | -
r_1797: fructose-1-phosphate kinase | ATP + D-fructose 1-phosphate → ADP + D-fructose 1,6-bisphosphate + H+ | cytoplasm | - | - | -
r_1801: GDP transport | GDP [Golgi] → GDP [cytoplasm] | several | - | - | -
r_1802: GDP transport | GDP [cytoplasm] → GDP [nucleus] | several | - | - | -
r_1823: guanosine transport | guanosine [extracellular] → guanosine [cytoplasm] | several | - | - | -
r_1821: guanosine kinase | ATP + guanosine → ADP + GMP + H+ | cytoplasm | - | - | -
r_1822: guanosine transport | guanosine [cytoplasm] → guanosine [mitochondrion] | several | - | - | -
r_1824: H+ diffusion | H+ [extracellular] → H+ [cytoplasm] | several | - | - | -
r_1825: H+ diffusion | H+ [cytoplasm] → H+ [endoplasmic reticulum] | several | - | - | -
r_1826: H+ diffusion | H+ [cytoplasm] → H+ [Golgi] | several | - | - | -
r_1827: H+ diffusion | H+ [cytoplasm] → H+ [lipid particle] | several | - | - | -
r_1829: H+ diffusion | H+ [cytoplasm] → H+ [nucleus] | several | - | - | -
r_1830: H+ diffusion | H+ [cytoplasm] → H+ [peroxisome] | several | - | - | -
r_1831: H+ diffusion | H+ [cytoplasm] → H+ [vacuole] | several | - | - | -
r_1839: hydrogen peroxide transport | hydrogen peroxide [cytoplasm] → hydrogen peroxide [nucleus] | several | - | - | -
r_1848: inosine transport | inosine [extracellular] → inosine [cytoplasm] | several | - | - | -
r_1850: insosine kinase | ATP + inosine → ADP + H+ + IMP | cytoplasm | - | - | -
r_1871: L-1-pyrroline-3-hydroxy-5-carboxylate spontaneous conversion to L-4-hydroxyglutamate semialdehyde | 1-pyrroline-3-hydroxy-5-carboxylic acid + H+ + H2O → L-4-hydroxyglutamic semialdehyde | mitochondrion | - | - | -
r_1872: L-2-amino-3-oxobutanoate decarboxylation (spontaneous) | H+ + L-2-amino-3-oxobutanoate → aminoacetone + CO2 | cytoplasm | - | - | -
r_0200No1: Aminoacetone:oxygen oxidoreductase(deaminating)(flavin-containing) (No1) | aminoacetone + H2O + oxygen + 0.00019026 prot_A0A1G4MKP2 → ammonium + hydrogen peroxide + methylglyoxal | cytoplasm | - | A0A1G4MKP2_LACFM | -
r_1898: L-isoleucine transport | L-isoleucine [mitochondrion] → L-isoleucine [cytoplasm] | several | - | - | -
r_1203: L-isoleucine transport | H+ [vacuole] + L-isoleucine [cytoplasm] → H+ [cytoplasm] + L-isoleucine [vacuole] | several | - | A0A1G4M713_LACFM | -
r_1205_REV: L-isoleucine transport (reversible) | H+ [cytoplasm] + L-isoleucine [cytoplasm] → H+ [extracellular] + L-isoleucine [extracellular] | several | - | A0A1G4M8R7_LACFM or A0A1G4MGP2_LACFM or A0A1G4MCW1_LACFM or A0A1G4MHF7_LACFM or A0A1G4M725_LACFM | -
r_1205: L-isoleucine transport | H+ [extracellular] + L-isoleucine [extracellular] → H+ [cytoplasm] + L-isoleucine [cytoplasm] | several | - | A0A1G4M8R7_LACFM or A0A1G4MGP2_LACFM or A0A1G4MCW1_LACFM or A0A1G4MHF7_LACFM or A0A1G4M725_LACFM | -
r_1964: NADPH transport | NADPH [cytoplasm] → NADPH [endoplasmic reticulum] | several | - | - | -
r_1965: NH3 transport | ammonium [cytoplasm] → ammonium [mitochondrion] | several | - | - | -
r_1972: NMN transport | NMN [extracellular] → NMN [cytoplasm] | several | - | - | -
r_1970: NMN transport | NMN [cytoplasm] → NMN [nucleus] | several | - | - | -
r_1970_REV: NMN transport (reversible) | NMN [nucleus] → NMN [cytoplasm] | several | - | - | -
r_1971: NMN transport | NMN [cytoplasm] → NMN [peroxisome] | several | - | - | -
r_1971_REV: NMN transport (reversible) | NMN [peroxisome] → NMN [cytoplasm] | several | - | - | -
r_1977: O2 transport | oxygen [cytoplasm] → oxygen [endoplasmic reticulum] | several | - | - | -
r_1978: O2 transport | oxygen [cytoplasm] → oxygen [mitochondrion] | several | - | - | -
r_1979: O2 transport | oxygen [extracellular] → oxygen [cytoplasm] | several | - | - | -
r_1980: O2 transport | oxygen [cytoplasm] → oxygen [peroxisome] | several | - | - | -
r_1990: oxidized glutathione uniport | glutathione disulfide [extracellular] → glutathione disulfide [cytoplasm] | several | - | A0A1G4ML19_LACFM or A0A1G4M6E5_LACFM or A0A1G4MIN0_LACFM | -
r_2008: phosphate transport | phosphate [cytoplasm] → phosphate [vacuole] | several | - | A0A1G4M907_LACFM or A0A1G4MH48_LACFM | -
r_2032: pyrophosphate transport | diphosphate [cytoplasm] → diphosphate [mitochondrion] | several | - | - | -
r_2040: riboflavin transport | riboflavin [extracellular] → riboflavin [cytoplasm] | several | - | A0A1G4MIS7_LACFM or A0A1G4MBH9_LACFM or A0A1G4ML64_LACFM | -
r_2041: ribose transporter | D-ribose [extracellular] → D-ribose [cytoplasm] | several | - | A0A1G4MC24_LACFM or A0A1G4MC24_LACFM or Lachancea_fermentati@Seq_2144 or Lachancea_fermentati@Seq_470 or A0A1G4MC24_LACFM or A0A1G4MBI6_LACFM | -
r_2064: thiamin phosphatase | H2O + TMP → phosphate + thiamine | cytoplasm | - | A0A1G4M750_LACFM or A0A1G4MLA1_LACFM or A0A1G4MD04_LACFM | -
r_2069: thiamine-phosphate kinase | ATP + TMP → ADP + TDP | cytoplasm | - | - | -
r_1269: thiamine diphosphate transport | TDP [cytoplasm] → TDP [mitochondrion] | several | - | A0A1G4MDM0_LACFM | -
r_2094: water diffusion | H2O [cytoplasm] → H2O [endoplasmic reticulum] | several | - | A0A1G4MI24_LACFM | -
r_2095: water diffusion | H2O [cytoplasm] → H2O [Golgi] | several | - | - | -
r_2096: water diffusion | H2O [cytoplasm] → H2O [mitochondrion] | several | - | - | -
r_2097: water diffusion | H2O [cytoplasm] → H2O [nucleus] | several | - | - | -
r_2098: water diffusion | H2O [cytoplasm] → H2O [peroxisome] | several | - | - | -
r_2099: water diffusion | H2O [cytoplasm] → H2O [vacuole] | several | - | - | -
r_2103: xanthosine transport | xanthosine [extracellular] → xanthosine [cytoplasm] | several | - | - | -
r_2125: coenzyme A: cytoplasm to LP | CoA [cytoplasm] → CoA [lipid particle] | several | - | - | -
r_2129: proton leak | H+ [cytoplasm] → H+ [mitochondrion] | several | - | - | -
r_3525: H+ transport, cytoplasm-ER membrane | H+ [cytoplasm] → H+ [endoplasmic reticulum membrane] | several | - | - | -
r_3526: H2O transport, cytoplasm-ER membrane | H2O [cytoplasm] → H2O [endoplasmic reticulum membrane] | several | - | A0A1G4MI24_LACFM | -
r_3527: CO2 transport, cytoplasm-ER membrane | CO2 [cytoplasm] → CO2 [endoplasmic reticulum membrane] | several | - | - | -
r_3528: coenzyme A transport, cytoplasm-ER membrane | CoA [cytoplasm] → CoA [endoplasmic reticulum membrane] | several | - | - | -
r_3529: NADPH transport, cytoplasm-ER membrane | NADPH [cytoplasm] → NADPH [endoplasmic reticulum membrane] | several | - | - | -
r_3531: O2 transport, cytoplasm-ER membrane | oxygen [cytoplasm] → oxygen [endoplasmic reticulum membrane] | several | - | - | -
r_3532: NADH transport, cytoplasm-ER membrane | NADH [cytoplasm] → NADH [endoplasmic reticulum membrane] | several | - | - | -
r_3533: NAD transport, cytoplasm-ER membrane | NAD [cytoplasm] → NAD [endoplasmic reticulum membrane] | several | - | - | -
r_3536: diphosphate transport, cytoplasm-ER membrane | diphosphate [cytoplasm] → diphosphate [endoplasmic reticulum membrane] | several | - | - | -
r_3537: phosphate transport, cytoplasm-ER membrane | phosphate [cytoplasm] → phosphate [endoplasmic reticulum membrane] | several | - | - | -
r_3540: CMP transport, cytoplasm-ER membrane | CMP [cytoplasm] → CMP [endoplasmic reticulum membrane] | several | - | - | -
r_3543: ATP transport, cytoplasm-ER membrane | ATP [cytoplasm] → ATP [endoplasmic reticulum membrane] | several | - | - | -
r_3544: AMP transport, cytoplasm-ER membrane | AMP [cytoplasm] → AMP [endoplasmic reticulum membrane] | several | - | - | -
r_3583: NADPH transport, cytoplasm-lipid particle | NADPH [cytoplasm] → NADPH [lipid particle] | several | - | - | -
r_3585: ATP transport, cytoplasm-lipid particle | ATP [cytoplasm] → ATP [lipid particle] | several | - | - | -
r_3586: AMP transport, cytoplasm-lipid particle | AMP [cytoplasm] → AMP [lipid particle] | several | - | - | -
r_3587: diphosphate transport, cytoplasm-lipid particle | diphosphate [cytoplasm] → diphosphate [lipid particle] | several | - | - | -
r_3596: H2O transport, cytoplasm-lipid particle | H2O [cytoplasm] → H2O [lipid particle] | several | - | - | -
r_3601: ATP transport, cytoplasm-cell envelope | ATP [cytoplasm] → ATP [cell envelope] | several | - | - | -
r_3602: ADP transport, cytoplasm-cell envelope | ADP [cytoplasm] → ADP [cell envelope] | several | - | - | -
r_3603: H+ transport, cytoplasm-cell envelope | H+ [cytoplasm] → H+ [cell envelope] | several | - | - | -
r_3604: H2O transport, cytoplasm-cell envelope | H2O [cytoplasm] → H2O [cell envelope] | several | - | A0A1G4MI24_LACFM | -
r_3605: phosphate transport, cytoplasm-cell envelope | phosphate [cytoplasm] → phosphate [cell envelope] | several | - | A0A1G4MHQ8_LACFM or A0A1G4M907_LACFM or A0A1G4MH48_LACFM | -
r_3648: H2O transport, cytoplasm-vacuolar membrane | H2O [cytoplasm] → H2O [vacuolar membrane] | several | - | - | -
r_3649: phosphate transport, cytoplasm-vacuolar membrane | phosphate [cytoplasm] → phosphate [vacuolar membrane] | several | - | A0A1G4M907_LACFM or A0A1G4MH48_LACFM | -
r_3650: H+ transport, cytoplasm-vacuolar membrane | H+ [cytoplasm] → H+ [vacuolar membrane] | several | - | - | -
r_3651: ATP transport, cytoplasm-vacuolar membrane | ATP [cytoplasm] → ATP [vacuolar membrane] | several | - | - | -
r_3652: ADP transport, cytoplasm-vacuolar membrane | ADP [cytoplasm] → ADP [vacuolar membrane] | several | - | - | -
r_3653: carbon dioxide transport, cytoplasm-vacuolar membrane | CO2 [cytoplasm] → CO2 [vacuolar membrane] | several | - | - | -
r_3662: H2O transport, cytoplasm-Golgi membrane | H2O [cytoplasm] → H2O [Golgi membrane] | several | - | - | -
r_3663: phosphate transport, cytoplasm-Golgi membrane | phosphate [cytoplasm] → phosphate [Golgi membrane] | several | - | - | -
r_3664: H+ transport, cytoplasm-Golgi membrane | H+ [cytoplasm] → H+ [Golgi membrane] | several | - | - | -
r_3665: carbon dioxide transport, cytoplasm-Golgi membrane | CO2 [cytoplasm] → CO2 [Golgi membrane] | several | - | - | -
r_3666: ATP transport, cytoplasm-Golgi membrane | ATP [cytoplasm] → ATP [Golgi membrane] | several | - | - | -
r_3667: ADP transport, cytoplasm-Golgi membrane | ADP [cytoplasm] → ADP [Golgi membrane] | several | - | - | -
r_3668: H2O transport, cytoplasm-mitochondrial membrane | H2O [cytoplasm] → H2O [mitochondrial membrane] | several | - | - | -
r_3669: carbon dioxide transport, cytoplasm-mitochondrial membrane | CO2 [cytoplasm] → CO2 [mitochondrial membrane] | several | - | - | -
r_3680: coenzyme A transport, mitochondrial membrane-cytoplasm | CoA [mitochondrial membrane] → CoA [cytoplasm] | several | - | A0A1G4MKR1_LACFM | -
r_3940: phosphate transport, ER-ER membrane | phosphate [endoplasmic reticulum] → phosphate [endoplasmic reticulum membrane] | several | - | - | -
r_3957: H+ transport, mitochondrion-mitochondrial membrane | H+ [mitochondrion] → H+ [mitochondrial membrane] | several | - | - | -
r_3959: CMP transport, mitochondrion-mitochondrial membrane | CMP [mitochondrion] → CMP [mitochondrial membrane] | several | - | A0A1G4MIA7_LACFM | -
r_3961: phosphate transport, mitochondrion-mitochondrial membrane | phosphate [mitochondrion] → phosphate [mitochondrial membrane] | several | - | A0A1G4M7Y1_LACFM or A0A1G4M749_LACFM | -
r_3962: diphosphate transport, mitochondrion-mitochondrial membrane | diphosphate [mitochondrion] → diphosphate [mitochondrial membrane] | several | - | - | -
r_4046: non-growth associated maintenance reaction | ATP + H2O → ADP + H+ + phosphate | cytoplasm | - | - | -
r_4076: phytosphingosine [endoplasmic reticulum] SLIME rxn | phytosphingosine [endoplasmic reticulum] → 0.317513 long-chain base backbone [endoplasmic reticulum] + 0.284483 C18:0 chain [cytoplasm] | several | - | - | -
r_4055: long-chain base transport | long-chain base backbone [endoplasmic reticulum] → long-chain base backbone [cytoplasm] | several | - | - | -
r_4077: phytosphingosine 1-phosphate [endoplasmic reticulum] SLIME rxn | phytosphingosine 1-phosphate [endoplasmic reticulum] → 0.397493 long-chain base phosphate backbone [endoplasmic reticulum] + 0.284483 C18:0 chain [cytoplasm] | several | - | - | -
r_4056: long-chain base phosphate transport | long-chain base phosphate backbone [endoplasmic reticulum] → long-chain base phosphate backbone [cytoplasm] | several | - | - | -
r_4078: sphinganine [endoplasmic reticulum] SLIME rxn | sphinganine [endoplasmic reticulum] → 0.302521 long-chain base backbone [endoplasmic reticulum] + 0.284483 C18:0 chain [cytoplasm] | several | - | - | -
r_4079: sphinganine 1-phosphate [endoplasmic reticulum] SLIME rxn | sphinganine 1-phosphate [endoplasmic reticulum] → 0.380485 long-chain base phosphate backbone [endoplasmic reticulum] + 0.284483 C18:0 chain [cytoplasm] | several | - | - | -
r_4098: phosphatidylglycerol (1-16:0, 2-16:1) [mitochondrial membrane] SLIME rxn | phosphatidylglycerol (1-16:0, 2-16:1) [mitochondrial membrane] → 0.720965 phosphatidylglycerol backbone [mitochondrial membrane] + 0.256429 C16:0 chain [cytoplasm] + 0.254413 C16:1 chain [cytoplasm] | several | - | - | -
r_4060: phosphatidylglycerol transport | phosphatidylglycerol backbone [mitochondrial membrane] → phosphatidylglycerol backbone [cytoplasm] | several | - | - | -
r_4099: phosphatidylglycerol (1-16:1, 2-16:1) [mitochondrial membrane] SLIME rxn | phosphatidylglycerol (1-16:1, 2-16:1) [mitochondrial membrane] → 0.71895 phosphatidylglycerol backbone [mitochondrial membrane] + 0.508826 C16:1 chain [cytoplasm] | several | - | - | -
r_4100: phosphatidylglycerol (1-18:0, 2-16:1) [mitochondrial membrane] SLIME rxn | phosphatidylglycerol (1-18:0, 2-16:1) [mitochondrial membrane] → 0.749019 phosphatidylglycerol backbone [mitochondrial membrane] + 0.254413 C16:1 chain [cytoplasm] + 0.284483 C18:0 chain [cytoplasm] | several | - | - | -
r_4101: phosphatidylglycerol (1-18:1, 2-16:1) [mitochondrial membrane] SLIME rxn | phosphatidylglycerol (1-18:1, 2-16:1) [mitochondrial membrane] → 0.747003 phosphatidylglycerol backbone [mitochondrial membrane] + 0.254413 C16:1 chain [cytoplasm] + 0.282467 C18:1 chain [cytoplasm] | several | - | - | -
r_4102: phosphatidylglycerol (1-16:0, 2-18:1) [mitochondrial membrane] SLIME rxn | phosphatidylglycerol (1-16:0, 2-18:1) [mitochondrial membrane] → 0.749019 phosphatidylglycerol backbone [mitochondrial membrane] + 0.256429 C16:0 chain [cytoplasm] + 0.282467 C18:1 chain [cytoplasm] | several | - | - | -
r_4103: phosphatidylglycerol (1-16:1, 2-18:1) [mitochondrial membrane] SLIME rxn | phosphatidylglycerol (1-16:1, 2-18:1) [mitochondrial membrane] → 0.747003 phosphatidylglycerol backbone [mitochondrial membrane] + 0.254413 C16:1 chain [cytoplasm] + 0.282467 C18:1 chain [cytoplasm] | several | - | - | -
r_4104: cardiolipin (1-16:0, 2-16:1, 3-16:0, 4-16:1) [mitochondrial membrane] SLIME rxn | cardiolipin (1-16:0, 2-16:1, 3-16:0, 4-16:1) [mitochondrial membrane] → 1.35185 cardiolipin backbone [mitochondrial membrane] + 0.512858 C16:0 chain [cytoplasm] + 0.508826 C16:1 chain [cytoplasm] | several | - | - | -
r_4061: cardiolipin transport | cardiolipin backbone [mitochondrial membrane] → cardiolipin backbone [cytoplasm] | several | - | - | -
r_4105: cardiolipin (1-16:0, 2-16:1, 3-16:1, 4-16:1) [mitochondrial membrane] SLIME rxn | cardiolipin (1-16:0, 2-16:1, 3-16:1, 4-16:1) [mitochondrial membrane] → 1.34782 cardiolipin backbone [mitochondrial membrane] + 0.256429 C16:0 chain [cytoplasm] + 0.763239 C16:1 chain [cytoplasm] | several | - | - | -
r_4106: cardiolipin (1-16:0, 2-16:1, 3-18:0, 4-16:1) [mitochondrial membrane] SLIME rxn | cardiolipin (1-16:0, 2-16:1, 3-18:0, 4-16:1) [mitochondrial membrane] → 1.37991 cardiolipin backbone [mitochondrial membrane] + 0.256429 C16:0 chain [cytoplasm] + 0.508826 C16:1 chain [cytoplasm] + 0.284483 C18:0 chain [cytoplasm] | several | - | - | -
r_4107: cardiolipin (1-16:0, 2-16:1, 3-18:1, 4-16:1) [mitochondrial membrane] SLIME rxn | cardiolipin (1-16:0, 2-16:1, 3-18:1, 4-16:1) [mitochondrial membrane] → 1.37587 cardiolipin backbone [mitochondrial membrane] + 0.256429 C16:0 chain [cytoplasm] + 0.508826 C16:1 chain [cytoplasm] + 0.282467 C18:1 chain [cytoplasm] | several | - | - | -
r_4108: cardiolipin (1-16:0, 2-16:1, 3-16:0, 4-18:1) [mitochondrial membrane] SLIME rxn | cardiolipin (1-16:0, 2-16:1, 3-16:0, 4-18:1) [mitochondrial membrane] → 1.37991 cardiolipin backbone [mitochondrial membrane] + 0.512858 C16:0 chain [cytoplasm] + 0.254413 C16:1 chain [cytoplasm] + 0.282467 C18:1 chain [cytoplasm] | several | - | - | -
r_4109: cardiolipin (1-16:0, 2-16:1, 3-16:1, 4-18:1) [mitochondrial membrane] SLIME rxn | cardiolipin (1-16:0, 2-16:1, 3-16:1, 4-18:1) [mitochondrial membrane] → 1.37587 cardiolipin backbone [mitochondrial membrane] + 0.256429 C16:0 chain [cytoplasm] + 0.508826 C16:1 chain [cytoplasm] + 0.282467 C18:1 chain [cytoplasm] | several | - | - | -
r_4110: cardiolipin (1-16:1, 2-16:1, 3-16:0, 4-16:1) [mitochondrial membrane] SLIME rxn | cardiolipin (1-16:1, 2-16:1, 3-16:0, 4-16:1) [mitochondrial membrane] → 1.34984 cardiolipin backbone [mitochondrial membrane] + 0.256429 C16:0 chain [cytoplasm] + 0.763239 C16:1 chain [cytoplasm] | several | - | - | -
r_4111: cardiolipin (1-16:1, 2-16:1, 3-16:1, 4-16:1) [mitochondrial membrane] SLIME rxn | cardiolipin (1-16:1, 2-16:1, 3-16:1, 4-16:1) [mitochondrial membrane] → 1.3458 cardiolipin backbone [mitochondrial membrane] + 1.01765 C16:1 chain [cytoplasm] | several | - | - | -
r_4112: cardiolipin (1-16:1, 2-16:1, 3-18:0, 4-16:1) [mitochondrial membrane] SLIME rxn | cardiolipin (1-16:1, 2-16:1, 3-18:0, 4-16:1) [mitochondrial membrane] → 1.37789 cardiolipin backbone [mitochondrial membrane] + 0.763239 C16:1 chain [cytoplasm] + 0.284483 C18:0 chain [cytoplasm] | several | - | - | -
r_4113: cardiolipin (1-16:1, 2-16:1, 3-18:1, 4-16:1) [mitochondrial membrane] SLIME rxn | cardiolipin (1-16:1, 2-16:1, 3-18:1, 4-16:1) [mitochondrial membrane] → 1.37386 cardiolipin backbone [mitochondrial membrane] + 0.763239 C16:1 chain [cytoplasm] + 0.282467 C18:1 chain [cytoplasm] | several | - | - | -
r_4114: cardiolipin (1-16:1, 2-16:1, 3-16:0, 4-18:1) [mitochondrial membrane] SLIME rxn | cardiolipin (1-16:1, 2-16:1, 3-16:0, 4-18:1) [mitochondrial membrane] → 1.37789 cardiolipin backbone [mitochondrial membrane] + 0.256429 C16:0 chain [cytoplasm] + 0.508826 C16:1 chain [cytoplasm] + 0.282467 C18:1 chain [cytoplasm] | several | - | - | -
r_4115: cardiolipin (1-16:1, 2-16:1, 3-16:1, 4-18:1) [mitochondrial membrane] SLIME rxn | cardiolipin (1-16:1, 2-16:1, 3-16:1, 4-18:1) [mitochondrial membrane] → 1.37386 cardiolipin backbone [mitochondrial membrane] + 0.763239 C16:1 chain [cytoplasm] + 0.282467 C18:1 chain [cytoplasm] | several | - | - | -
r_4116: cardiolipin (1-18:0, 2-16:1, 3-16:0, 4-16:1) [mitochondrial membrane] SLIME rxn | cardiolipin (1-18:0, 2-16:1, 3-16:0, 4-16:1) [mitochondrial membrane] → 1.37991 cardiolipin backbone [mitochondrial membrane] + 0.256429 C16:0 chain [cytoplasm] + 0.508826 C16:1 chain [cytoplasm] + 0.284483 C18:0 chain [cytoplasm] | several | - | - | -
r_4117: cardiolipin (1-18:0, 2-16:1, 3-16:1, 4-16:1) [mitochondrial membrane] SLIME rxn | cardiolipin (1-18:0, 2-16:1, 3-16:1, 4-16:1) [mitochondrial membrane] → 1.37587 cardiolipin backbone [mitochondrial membrane] + 0.763239 C16:1 chain [cytoplasm] + 0.284483 C18:0 chain [cytoplasm] | several | - | - | -
r_4118: cardiolipin (1-18:0, 2-16:1, 3-18:0, 4-16:1) [mitochondrial membrane] SLIME rxn | cardiolipin (1-18:0, 2-16:1, 3-18:0, 4-16:1) [mitochondrial membrane] → 1.40796 cardiolipin backbone [mitochondrial membrane] + 0.508826 C16:1 chain [cytoplasm] + 0.568965 C18:0 chain [cytoplasm] | several | - | - | -
r_4119: cardiolipin (1-18:0, 2-16:1, 3-18:1, 4-16:1) [mitochondrial membrane] SLIME rxn | cardiolipin (1-18:0, 2-16:1, 3-18:1, 4-16:1) [mitochondrial membrane] → 1.40393 cardiolipin backbone [mitochondrial membrane] + 0.508826 C16:1 chain [cytoplasm] + 0.284483 C18:0 chain [cytoplasm] + 0.282467 C18:1 chain [cytoplasm] | several | - | - | -
r_4120: cardiolipin (1-18:0, 2-16:1, 3-16:0, 4-18:1) [mitochondrial membrane] SLIME rxn | cardiolipin (1-18:0, 2-16:1, 3-16:0, 4-18:1) [mitochondrial membrane] → 1.40796 cardiolipin backbone [mitochondrial membrane] + 0.256429 C16:0 chain [cytoplasm] + 0.254413 C16:1 chain [cytoplasm] + 0.284483 C18:0 chain [cytoplasm] + 0.282467 C18:1 chain [cytoplasm] | several | - | - | -
r_4121: cardiolipin (1-18:0, 2-16:1, 3-16:1, 4-18:1) [mitochondrial membrane] SLIME rxn | cardiolipin (1-18:0, 2-16:1, 3-16:1, 4-18:1) [mitochondrial membrane] → 1.40393 cardiolipin backbone [mitochondrial membrane] + 0.508826 C16:1 chain [cytoplasm] + 0.284483 C18:0 chain [cytoplasm] + 0.282467 C18:1 chain [cytoplasm] | several | - | - | -
r_4122: cardiolipin (1-18:1, 2-16:1, 3-16:0, 4-16:1) [mitochondrial membrane] SLIME rxn | cardiolipin (1-18:1, 2-16:1, 3-16:0, 4-16:1) [mitochondrial membrane] → 1.37789 cardiolipin backbone [mitochondrial membrane] + 0.256429 C16:0 chain [cytoplasm] + 0.508826 C16:1 chain [cytoplasm] + 0.282467 C18:1 chain [cytoplasm] | several | - | - | -
r_4123: cardiolipin (1-18:1, 2-16:1, 3-16:1, 4-16:1) [mitochondrial membrane] SLIME rxn | cardiolipin (1-18:1, 2-16:1, 3-16:1, 4-16:1) [mitochondrial membrane] → 1.37386 cardiolipin backbone [mitochondrial membrane] + 0.763239 C16:1 chain [cytoplasm] + 0.282467 C18:1 chain [cytoplasm] | several | - | - | -
r_4124: cardiolipin (1-18:1, 2-16:1, 3-18:0, 4-16:1) [mitochondrial membrane] SLIME rxn | cardiolipin (1-18:1, 2-16:1, 3-18:0, 4-16:1) [mitochondrial membrane] → 1.40594 cardiolipin backbone [mitochondrial membrane] + 0.508826 C16:1 chain [cytoplasm] + 0.284483 C18:0 chain [cytoplasm] + 0.282467 C18:1 chain [cytoplasm] | several | - | - | -
r_4125: cardiolipin (1-18:1, 2-16:1, 3-18:1, 4-16:1) [mitochondrial membrane] SLIME rxn | cardiolipin (1-18:1, 2-16:1, 3-18:1, 4-16:1) [mitochondrial membrane] → 1.40191 cardiolipin backbone [mitochondrial membrane] + 0.508826 C16:1 chain [cytoplasm] + 0.564934 C18:1 chain [cytoplasm] | several | - | - | -
r_4126: cardiolipin (1-18:1, 2-16:1, 3-16:0, 4-18:1) [mitochondrial membrane] SLIME rxn | cardiolipin (1-18:1, 2-16:1, 3-16:0, 4-18:1) [mitochondrial membrane] → 1.40594 cardiolipin backbone [mitochondrial membrane] + 0.256429 C16:0 chain [cytoplasm] + 0.254413 C16:1 chain [cytoplasm] + 0.564934 C18:1 chain [cytoplasm] | several | - | - | -
r_4127: cardiolipin (1-18:1, 2-16:1, 3-16:1, 4-18:1) [mitochondrial membrane] SLIME rxn | cardiolipin (1-18:1, 2-16:1, 3-16:1, 4-18:1) [mitochondrial membrane] → 1.40191 cardiolipin backbone [mitochondrial membrane] + 0.508826 C16:1 chain [cytoplasm] + 0.564934 C18:1 chain [cytoplasm] | several | - | - | -
r_4128: cardiolipin (1-16:0, 2-18:1, 3-16:0, 4-16:1) [mitochondrial membrane] SLIME rxn | cardiolipin (1-16:0, 2-18:1, 3-16:0, 4-16:1) [mitochondrial membrane] → 1.37991 cardiolipin backbone [mitochondrial membrane] + 0.512858 C16:0 chain [cytoplasm] + 0.254413 C16:1 chain [cytoplasm] + 0.282467 C18:1 chain [cytoplasm] | several | - | - | -
r_4129: cardiolipin (1-16:0, 2-18:1, 3-16:1, 4-16:1) [mitochondrial membrane] SLIME rxn | cardiolipin (1-16:0, 2-18:1, 3-16:1, 4-16:1) [mitochondrial membrane] → 1.37587 cardiolipin backbone [mitochondrial membrane] + 0.256429 C16:0 chain [cytoplasm] + 0.508826 C16:1 chain [cytoplasm] + 0.282467 C18:1 chain [cytoplasm] | several | - | - | -
r_4130: cardiolipin (1-16:0, 2-18:1, 3-18:0, 4-16:1) [mitochondrial membrane] SLIME rxn | cardiolipin (1-16:0, 2-18:1, 3-18:0, 4-16:1) [mitochondrial membrane] → 1.40796 cardiolipin backbone [mitochondrial membrane] + 0.256429 C16:0 chain [cytoplasm] + 0.254413 C16:1 chain [cytoplasm] + 0.284483 C18:0 chain [cytoplasm] + 0.282467 C18:1 chain [cytoplasm] | several | - | - | -
r_4131: cardiolipin (1-16:0, 2-18:1, 3-18:1, 4-16:1) [mitochondrial membrane] SLIME rxn | cardiolipin (1-16:0, 2-18:1, 3-18:1, 4-16:1) [mitochondrial membrane] → 1.40393 cardiolipin backbone [mitochondrial membrane] + 0.256429 C16:0 chain [cytoplasm] + 0.254413 C16:1 chain [cytoplasm] + 0.564934 C18:1 chain [cytoplasm] | several | - | - | -
r_4132: cardiolipin (1-16:0, 2-18:1, 3-16:0, 4-18:1) [mitochondrial membrane] SLIME rxn | cardiolipin (1-16:0, 2-18:1, 3-16:0, 4-18:1) [mitochondrial membrane] → 1.40796 cardiolipin backbone [mitochondrial membrane] + 0.512858 C16:0 chain [cytoplasm] + 0.564934 C18:1 chain [cytoplasm] | several | - | - | -
r_4133: cardiolipin (1-16:0, 2-18:1, 3-16:1, 4-18:1) [mitochondrial membrane] SLIME rxn | cardiolipin (1-16:0, 2-18:1, 3-16:1, 4-18:1) [mitochondrial membrane] → 1.40393 cardiolipin backbone [mitochondrial membrane] + 0.256429 C16:0 chain [cytoplasm] + 0.254413 C16:1 chain [cytoplasm] + 0.564934 C18:1 chain [cytoplasm] | several | - | - | -
r_4134: cardiolipin (1-16:1, 2-18:1, 3-16:0, 4-16:1) [mitochondrial membrane] SLIME rxn | cardiolipin (1-16:1, 2-18:1, 3-16:0, 4-16:1) [mitochondrial membrane] → 1.37789 cardiolipin backbone [mitochondrial membrane] + 0.256429 C16:0 chain [cytoplasm] + 0.508826 C16:1 chain [cytoplasm] + 0.282467 C18:1 chain [cytoplasm] | several | - | - | -
r_4135: cardiolipin (1-16:1, 2-18:1, 3-16:1, 4-16:1) [mitochondrial membrane] SLIME rxn | cardiolipin (1-16:1, 2-18:1, 3-16:1, 4-16:1) [mitochondrial membrane] → 1.37386 cardiolipin backbone [mitochondrial membrane] + 0.763239 C16:1 chain [cytoplasm] + 0.282467 C18:1 chain [cytoplasm] | several | - | - | -
r_4136: cardiolipin (1-16:1, 2-18:1, 3-18:0, 4-16:1) [mitochondrial membrane] SLIME rxn | cardiolipin (1-16:1, 2-18:1, 3-18:0, 4-16:1) [mitochondrial membrane] → 1.40594 cardiolipin backbone [mitochondrial membrane] + 0.508826 C16:1 chain [cytoplasm] + 0.284483 C18:0 chain [cytoplasm] + 0.282467 C18:1 chain [cytoplasm] | several | - | - | -
r_4137: cardiolipin (1-16:1, 2-18:1, 3-18:1, 4-16:1) [mitochondrial membrane] SLIME rxn | cardiolipin (1-16:1, 2-18:1, 3-18:1, 4-16:1) [mitochondrial membrane] → 1.40191 cardiolipin backbone [mitochondrial membrane] + 0.508826 C16:1 chain [cytoplasm] + 0.564934 C18:1 chain [cytoplasm] | several | - | - | -
r_4138: cardiolipin (1-16:1, 2-18:1, 3-16:0, 4-18:1) [mitochondrial membrane] SLIME rxn | cardiolipin (1-16:1, 2-18:1, 3-16:0, 4-18:1) [mitochondrial membrane] → 1.40594 cardiolipin backbone [mitochondrial membrane] + 0.256429 C16:0 chain [cytoplasm] + 0.254413 C16:1 chain [cytoplasm] + 0.564934 C18:1 chain [cytoplasm] | several | - | - | -
r_4139: cardiolipin (1-16:1, 2-18:1, 3-16:1, 4-18:1) [mitochondrial membrane] SLIME rxn | cardiolipin (1-16:1, 2-18:1, 3-16:1, 4-18:1) [mitochondrial membrane] → 1.40191 cardiolipin backbone [mitochondrial membrane] + 0.508826 C16:1 chain [cytoplasm] + 0.564934 C18:1 chain [cytoplasm] | several | - | - | -
r_4140: cardiolipin (1-18:1, 2-18:1, 3-16:0, 4-16:1) [mitochondrial membrane] SLIME rxn | cardiolipin (1-18:1, 2-18:1, 3-16:0, 4-16:1) [mitochondrial membrane] → 1.40594 cardiolipin backbone [mitochondrial membrane] + 0.256429 C16:0 chain [cytoplasm] + 0.254413 C16:1 chain [cytoplasm] + 0.564934 C18:1 chain [cytoplasm] | several | - | - | -
r_4141: cardiolipin (1-18:1, 2-18:1, 3-16:1, 4-16:1) [mitochondrial membrane] SLIME rxn | cardiolipin (1-18:1, 2-18:1, 3-16:1, 4-16:1) [mitochondrial membrane] → 1.40191 cardiolipin backbone [mitochondrial membrane] + 0.508826 C16:1 chain [cytoplasm] + 0.564934 C18:1 chain [cytoplasm] | several | - | - | -